Sphingolipid metabolism in Capsicum annuum

Class: Lipid metabolism. Proteins placed by automatic annotation (unreviewed entries).

Member: serine C-palmitoyltransferase (EC 2.3.1.50). Genes: T459_17884 (A0A2G2ZCW1)
  L-serine + hexadecanoyl-CoA + H(+) = 3-oxosphinganine + CO2 + CoA [RHEA:14761]
Other members. Genes: T459_09934 (A0A1U8FYQ8), T459_27418 (A0A2G2YED8), T459_24313 (A0A2G2YUS5)
